L-serine biosynthesis in Agrococcus jenensis

Class: Amino-acid biosynthesis. Proteins placed by automatic annotation (unreviewed entries).

Sub-pathway: L-serine from 3-phospho-D-glycerate
Step 1 of 3: phosphoglycerate dehydrogenase (EC 1.1.1.95); 2-oxoglutarate reductase (EC 1.1.1.399). Genes: EDD26_0142 (A0A3N2AP32)
  (2R)-3-phosphoglycerate + NAD(+) = 3-phosphooxypyruvate + NADH + H(+) [RHEA:12641]
  (R)-2-hydroxyglutarate + NAD(+) = 2-oxoglutarate + NADH + H(+) [RHEA:49612]
Step 2 of 3: phosphoserine transaminase (EC 2.6.1.52). Genes: EDD26_1591 (A0A3N2AT51)
  O-phospho-L-serine + 2-oxoglutarate = 3-phosphooxypyruvate + L-glutamate [RHEA:14329]
  4-(phosphooxy)-L-threonine + 2-oxoglutarate = (R)-3-hydroxy-2-oxo-4-phosphooxybutanoate + L-glutamate [RHEA:16573]
Step 3 of 3: phosphoserine phosphatase (EC 3.1.3.3). Genes: EDD26_2372 (A0A3N2AVH7)
  O-phospho-D-serine + H2O = D-serine + phosphate [RHEA:24873]
  O-phospho-L-serine + H2O = L-serine + phosphate [RHEA:21208]
